Organism: Vreelandella maris. Proteins placed by automatic annotation (unreviewed entries).

Member: D-alanine--D-alanine ligase (EC 6.3.2.4). Genes: ddl (HUO07_07865, A0A7Y6RBW9)
  2 D-alanine + ATP = D-alanyl-D-alanine + ADP + phosphate + H(+) [RHEA:11224]
Member: UDP-N-acetylmuramate dehydrogenase (EC 1.3.1.98). Genes: murB (HUO07_07970, A0A7Y6RCN8)
  UDP-N-acetyl-alpha-D-muramate + NADP(+) = UDP-N-acetyl-3-O-(1-carboxyvinyl)-alpha-D-glucosamine + NADPH + H(+) [RHEA:12248]
Member: glutamate racemase (EC 5.1.1.3). Genes: murI (HUO07_05385, A0A7Y6RB08)
  L-glutamate = D-glutamate [RHEA:12813]
Member: UDP-N-acetylmuramoyl-L-alanine--D-glutamate ligase (EC 6.3.2.9). Genes: murD (HUO07_07845, A0A7Y6V894)
  UDP-N-acetyl-alpha-D-muramoyl-L-alanine + D-glutamate + ATP = UDP-N-acetyl-alpha-D-muramoyl-L-alanyl-D-glutamate + ADP + phosphate + H(+) [RHEA:16429]
Member: UDP-N-acetylglucosamine 1-carboxyvinyltransferase (EC 2.5.1.7). Genes: murA (HUO07_07715, A0A7Y6RBT7)
  phosphoenolpyruvate + UDP-N-acetyl-alpha-D-glucosamine = UDP-N-acetyl-3-O-(1-carboxyvinyl)-alpha-D-glucosamine + phosphate [RHEA:18681]
Member: UDP-N-acetylmuramate--L-alanine ligase (EC 6.3.2.8). Genes: murC (HUO07_07860, A0A7Y6RBT2)
  UDP-N-acetyl-alpha-D-muramate + L-alanine + ATP = UDP-N-acetyl-alpha-D-muramoyl-L-alanine + ADP + phosphate + H(+) [RHEA:23372]
Member: UDP-N-acetylmuramoyl-L-alanyl-D-glutamate--2,6-diaminopimelate ligase (EC 6.3.2.13). Genes: murE (HUO07_07830, A0A7Y6RC06)
  UDP-N-acetyl-alpha-D-muramoyl-L-alanyl-D-glutamate + meso-2,6-diaminopimelate + ATP = UDP-N-acetyl-alpha-D-muramoyl-L-alanyl-gamma-D-glutamyl-meso-2,6-diaminopimelate + ADP + phosphate + H(+) [RHEA:23676]
Member: peptidoglycan glycosyltransferase (EC 2.4.99.28). Genes: HUO07_08590 (A0A7Y6RCA4), rodA (HUO07_11315, A0A7Y6RD20), ftsW (HUO07_07850, A0A7Y6V8M4), mtgA (HUO07_16510, A0A7Y6V9U4)
  [GlcNAc-(1->4)-Mur2Ac(oyl-L-Ala-gamma-D-Glu-L-Lys-D-Ala-D-Ala)](n)-di-trans,octa-cis-undecaprenyl diphosphate + beta-D-GlcNAc-(1->4)-Mur2Ac(oyl-L-Ala-gamma-D-Glu-L-Lys-D-Ala-D-Ala)-di-trans,octa-cis-undecaprenyl diphosphate = [GlcNAc-(1->4)-Mur2Ac(oyl-L-Ala-gamma-D-Glu-L-Lys-D-Ala-D-Ala)](n+1)-di-trans,octa-cis-undecaprenyl diphosphate + di-trans,octa-cis-undecaprenyl diphosphate + H(+) [RHEA:23708]
Member: UDP-N-acetylmuramoyl-tripeptide--D-alanyl-D-alanine ligase (EC 6.3.2.10). Genes: murF (HUO07_07835, A0A7Y6V8N2)
  D-alanyl-D-alanine + UDP-N-acetyl-alpha-D-muramoyl-L-alanyl-gamma-D-glutamyl-meso-2,6-diaminopimelate + ATP = UDP-N-acetyl-alpha-D-muramoyl-L-alanyl-gamma-D-glutamyl-meso-2,6-diaminopimeloyl-D-alanyl-D-alanine + ADP + phosphate + H(+) [RHEA:28374]
Member: phospho-N-acetylmuramoyl-pentapeptide-transferase (EC 2.7.8.13). Genes: mraY (HUO07_07840, A0A7Y6V819)
  UDP-N-acetyl-alpha-D-muramoyl-L-alanyl-gamma-D-glutamyl-meso-2,6-diaminopimeloyl-D-alanyl-D-alanine + di-trans,octa-cis-undecaprenyl phosphate = di-trans,octa-cis-undecaprenyl diphospho-N-acetyl-alpha-D-muramoyl-L-alanyl-D-glutamyl-meso-2,6-diaminopimeloyl-D-alanyl-D-alanine + UMP [RHEA:28386]
Member: undecaprenyldiphospho-muramoylpentapeptide beta-N-acetylglucosaminyltransferase (EC 2.4.1.227). Genes: murG (HUO07_07855, A0A7Y6V935)
  di-trans,octa-cis-undecaprenyl diphospho-N-acetyl-alpha-D-muramoyl-L-alanyl-D-glutamyl-meso-2,6-diaminopimeloyl-D-alanyl-D-alanine + UDP-N-acetyl-alpha-D-glucosamine = di-trans,octa-cis-undecaprenyl diphospho-[N-acetyl-alpha-D-glucosaminyl-(1->4)]-N-acetyl-alpha-D-muramoyl-L-alanyl-D-glutamyl-meso-2,6-diaminopimeloyl-D-alanyl-D-alanine + UDP + H(+) [RHEA:31227]
Other members. Genes: ftsI (HUO07_07825, A0A7Y6RBT4), HUO07_11375 (A0A7Y6RD79), HUO07_12090 (A0A7Y6RDD0), mrdA (HUO07_11310, A0A7Y6RDW8), HUO07_11385 (A0A7Y6RDX5), HUO07_14920 (A0A7Y6RES4), murJ (HUO07_18885, A0A7Y6RGA3), HUO07_11330 (A0A7Y6V8P3), HUO07_11790 (A0A7Y6V9E4), HUO07_18430 (A0A7Y6VA60)

Pathway: peptidoglycan biosynthesis (cell wall biogenesis) in Vreelandella maris.
